2-deoxy-D-ribose 1-phosphate degradation in Pseudomonas karstica

Class: Carbohydrate degradation. Proteins placed by automatic annotation (unreviewed entries).

Sub-pathway: D-glyceraldehyde 3-phosphate and acetaldehyde from 2-deoxy-alpha-D-ribose 1-phosphate
Step 2 of 2: deoxyribose-phosphate aldolase (EC 4.1.2.4). Genes: deoC (GIR22_08305, A0A7X2UXL1)
  2-deoxy-D-ribose 5-phosphate = D-glyceraldehyde 3-phosphate + acetaldehyde [RHEA:12821]
